Organism: Mus musculus (translated from human by orthology)
Evidence: text mining, prediction, high-throughput screens or automatic expansion of pathway diagrams; not curated as such by hand

Text-mined or predicted regulation:
Transcription factors without a cited paper, each regulates transcription of [this gene product]: E2f1, E2f2 [RegNetwork, TRED, DoRothEA confidence D]; Egr1, Esr1, Hnf4a, Tfap2c, Znf263 [PAZAR, DoRothEA confidence D]; Ep300, Gata2, Jund [ENCODE-distal]; Hmgn3, Rara [ReMap, DoRothEA confidence D]

Target: Pcolce
Identifier: D3YUE2